Pathway: Fructose and mannose metabolism - Linepithema humile (Argentine ant)
KEGG pathway lhu00051
Organism: Linepithema humile (Argentine ant) (Eukaryotes > Animals > Insects > Hymenoptera)
Genes are placed on KEGG's reference pathway by orthology. The organism may not use every step.
Class: Metabolism > Carbohydrate metabolism

[GDP-Man biosynthesis, Man => GDP-Man (module M01015, complete in this genome)]
1) D-Mannose => D-Mannose 6-phosphate. ATP + D-Mannose <=> ADP + D-Mannose 6-phosphate (R01326, EC 2.7.1.1). Catalysed by hexokinase: Hex-A (105670888), 105671942.
2) D-Mannose 6-phosphate <=> D-Mannose 1-phosphate (R01818, EC 5.4.2.8). Catalysed by phosphomannomutase: Pmm2 (105669442).
3) D-Mannose 1-phosphate => GDP-mannose. GTP + D-Mannose 1-phosphate <=> Diphosphate + GDP-mannose (R00885, EC 2.7.7.13). Catalysed by mannose-1-phosphate guanylyltransferase: Gmppb (105675200), Gmppa (105675243).

[GDP-L-Fuc biosynthesis, GDP-Man => GDP-L-Fuc (module M01016, complete in this genome)]
1) GDP-mannose => GDP-4-dehydro-6-deoxy-D-mannose. GDP-mannose <=> GDP-4-dehydro-6-deoxy-D-mannose + H2O (R00888, EC 4.2.1.47). Catalysed by GDPmannose 4,6-dehydratase: Gmd (105675621).
2) GDP-4-dehydro-6-deoxy-D-mannose => GDP-L-fucose. GDP-L-fucose + NADP+ <=> GDP-4-dehydro-6-deoxy-D-mannose + NADPH + H+ (R05692, EC 1.1.1.271). Catalysed by GDP-L-fucose synthase: Gmer (105668924).

[Further reactions]
D-Fructose 6-phosphate <=> D-Mannose 6-phosphate. D-Mannose 6-phosphate <=> D-Fructose 6-phosphate (R00772, EC 5.3.1.8). Catalysed by mannose-6-phosphate isomerase: Mpi (105670943).
D-Fructose => D-Fructose 6-phosphate. ATP + D-Fructose <=> ADP + D-Fructose 6-phosphate (R00760, EC 2.7.1.1). Catalysed by hexokinase: Hex-A, 105671942.
D-Fructose 6-phosphate => D-Fructose 1,6-bisphosphate. ATP + D-Fructose 6-phosphate <=> ADP + D-Fructose 1,6-bisphosphate (R00756, EC 2.7.1.11). Catalysed by 6-phosphofructokinase 1: Pfk (105669537).
D-Fructose 1,6-bisphosphate => D-Fructose 6-phosphate. D-Fructose 1,6-bisphosphate + H2O <=> D-Fructose 6-phosphate + Orthophosphate (R00762, EC 3.1.3.11). Catalysed by fructose-1,6-bisphosphatase I: fbp (105671994).
D-Fructose 1,6-bisphosphate <=> D-Glyceraldehyde 3-phosphate. D-Fructose 1,6-bisphosphate <=> Glycerone phosphate + D-Glyceraldehyde 3-phosphate (R01068, EC 4.1.2.13). Catalysed by fructose-bisphosphate aldolase, class I: 105673577, Ald1 (105673579).
D-Glyceraldehyde 3-phosphate <=> Glycerone phosphate (R01015, EC 5.3.1.1). Catalysed by triosephosphate isomerase (TIM): Tpi (105671233).
beta-D-Fructose 2,6-bisphosphate => D-Fructose 6-phosphate. beta-D-Fructose 2,6-bisphosphate + H2O <=> D-Fructose 6-phosphate + Orthophosphate (R00763, EC 3.1.3.46). Catalysed by 6-phosphofructo-2-kinase / fructose-2,6-biphosphatase 3: 105669199; 6-phosphofructo-2-kinase / fructose-2,6-biphosphatase 2: Pfrx (105679372).
D-Fructose => D-Fructose 1-phosphate. ATP + D-Fructose <=> ADP + D-Fructose 1-phosphate (R00866, EC 2.7.1.3). Catalysed by ketohexokinase: 105676183.
D-Fructose 1-phosphate <=> Glycerone phosphate + D-Glyceraldehyde (R02568, EC 4.1.2.13). Catalysed by fructose-bisphosphate aldolase, class I: 105673577, Ald1.
beta-D-Fructose 2,6-bisphosphate => beta-D-Fructose 6-phosphate. beta-D-Fructose 2,6-bisphosphate + H2O <=> beta-D-Fructose 6-phosphate + Orthophosphate (R02731, EC 3.1.3.46). Catalysed by 6-phosphofructo-2-kinase / fructose-2,6-biphosphatase 3: 105669199.
D-Sorbitol <=> D-Fructose. D-Sorbitol + NAD+ <=> D-Fructose + NADH + H+ (R00875, EC 1.1.1.14). Catalysed by L-iditol 2-dehydrogenase: 105669158, 105679484.
L-Fuconate => 2-Dehydro-3-deoxy-L-fuconate. L-Fuconate <=> 2-Dehydro-3-deoxy-L-fuconate + H2O (R03688, EC 4.2.1.68). Catalysed by L-fuconate dehydratase: 105674540, 105674541.

[Modules complete in this genome]
GDP-L-Fuc biosynthesis, GDP-Man => GDP-L-Fuc (M01016)
GDP-Man biosynthesis, Man => GDP-Man (M01015)
GDP-Man biosynthesis, Fru-6P => GDP-Man (M01000)
